# DNA replication - Anaerostipes caccae
KEGG pathway acac03030
Organism: Anaerostipes caccae (Prokaryotes > Bacteria > Clostridia > Anaerostipes)
Genes are placed on KEGG's reference pathway by orthology. The organism may not use every step.
Class: Genetic Information Processing > Replication and repair

A complex network of interacting proteins and enzymes is required for DNA replication. Generally, DNA replication follows a multistep enzymatic pathway. At the DNA replication fork, a DNA helicase (DnaB or MCM complex) precedes the DNA synthetic machinery and unwinds the duplex parental DNA in cooperation with the SSB or RPA. On the leading strand, replication occurs continuously in a 5 to 3 direction, whereas on the lagging strand, DNA replication occurs discontinuously by synthesis and joining of short Okazaki fragments. In prokaryotes, the leading strand replication apparatus consists of a DNA polymerase (pol III core), a sliding clamp (beta), and a clamp loader (gamma delta complex). The DNA primase (DnaG) is needed to form RNA primers. Normally, during replication of the lagging-strand DNA template, an RNA primer is removed either by an RNase H or by the 5 to 3 exonuclease activity of DNA pol I, and the DNA ligase joins the Okazaki fragments. In eukaryotes, three DNA polymerases (alpha, delta, and epsilon) have been identified. DNA primase forms a permanent complex with DNA polymerase alpha. PCNA and RFC function as a clamp and a clamp loader. FEN 1 and RNase H1 remove the RNA from the Okazaki fragments and DNA ligase I joins the DNA.

Genes:
* EYQ97_14595: 3'-5' exonuclease [K02342; EC 2.7.7.7]
* EYQ97_03695: DNA polymerase III subunit alpha [K02337; EC 2.7.7.7]
* EYQ97_08610: PolC-type DNA polymerase III [K03763; EC 2.7.7.7]
* dnaX (EYQ97_01240): DNA polymerase III subunit gamma/tau [K02343; EC 2.7.7.7]
* holB (EYQ97_17100): DNA polymerase III subunit delta' [K02341; EC 2.7.7.7]
* holA (EYQ97_07525): DNA polymerase III subunit delta [K02340; EC 2.7.7.7]
* EYQ97_17565: DNA polymerase III subunit beta [K02338; EC 2.7.7.7]
* dnaB (EYQ97_15230): replicative DNA helicase [K02314; EC 5.6.2.3]
* EYQ97_10370: DNA primase [K02316; EC 2.7.7.101]
* EYQ97_15250: single-stranded DNA-binding protein [K03111]
* EYQ97_10525: ribonuclease HII [K03470; EC 3.1.26.4]
* polA (EYQ97_10130): DNA polymerase I [K02335; EC 2.7.7.7]
* ligA (EYQ97_12490): NAD-dependent DNA ligase LigA [K01972; EC 6.5.1.2]
